Organism: Oryza sativa Japonica Group
Source: MapMan bin assignment (MapMan store resource 541)

Genes assigned to this bin (1):
- LOC4331611 (pheophorbide a oxygenase, chloroplastic-like)

MapMan bin: Coenzyme metabolism > chlorophyll metabolism > chlorophyll catabolism > PAO-phyllobilin pathway > pheophorbide a oxygenase (PAO)
Identifier: 7.13.2.5.3
Parent bin: Coenzyme metabolism > chlorophyll metabolism > chlorophyll catabolism > PAO-phyllobilin pathway
